Organism: Populus trichocarpa
Source: MapMan bin assignment (PLAZA 5.0)

Component (5):
- Potri.012G074600
- LOC18100928 (lipase-like PAD4)
- LOC7462536 (protein EDS1L)
- LOC7484771 (protein EDS1L)
- LOC7466874 (lipase-like PAD4)

Component (2):
LOC18100928, LOC7466874

Component (4):
- LOC7469644 (senescence-associated carboxylesterase 101)
- LOC18095161 (senescence-associated carboxylesterase 101)
- LOC7484086 (senescence-associated carboxylesterase 101)
- LOC7458878 (senescence-associated carboxylesterase 101)

MapMan bin: External stimuli response > pathogen > effector-triggered immunity (ETI) network > EDS1-PAD4/SAG101 signalling heterodimers
Identifier: 26.9.2.4
Parent bin: External stimuli response > pathogen > effector-triggered immunity (ETI) network
Child terms with annotated genes: External stimuli response > pathogen > effector-triggered immunity (ETI) network > EDS1-PAD4/SAG101 signalling heterodimers > component EDS1 (5); External stimuli response > pathogen > effector-triggered immunity (ETI) network > EDS1-PAD4/SAG101 signalling heterodimers > component PAD4 (2); External stimuli response > pathogen > effector-triggered immunity (ETI) network > EDS1-PAD4/SAG101 signalling heterodimers > component SAG101 (4)
